Organism: Nocardioides szechwanensis. Proteins placed by automatic annotation (unreviewed entries).

Sub-pathway: L-histidine from 5-phospho-alpha-D-ribose 1-diphosphate
Step 1 of 9: ATP phosphoribosyltransferase (EC 2.4.2.17). Genes: hisG (SAMN05192576_3301, A0A1H0GQ26)
  1-(5-phospho-beta-D-ribosyl)-ATP + diphosphate = 5-phospho-alpha-D-ribose 1-diphosphate + ATP [RHEA:18473]
Step 2 of 9: phosphoribosyl-ATP diphosphatase (EC 3.6.1.31). Genes: hisE (SAMN05192576_3302, A0A1H0GQ71)
  1-(5-phospho-beta-D-ribosyl)-ATP + H2O = 1-(5-phospho-beta-D-ribosyl)-5'-AMP + diphosphate + H(+) [RHEA:22828]
Step 3 of 9: phosphoribosyl-AMP cyclohydrolase (EC 3.5.4.19); phosphoribosyl-ATP diphosphatase (EC 3.6.1.31). Genes: hisI (SAMN05192576_0803, A0A1G9VM18)
  1-(5-phospho-beta-D-ribosyl)-5'-AMP + H2O = 1-(5-phospho-beta-D-ribosyl)-5-[(5-phospho-beta-D-ribosylamino)methylideneamino]imidazole-4-carboxamide [RHEA:20049]
  1-(5-phospho-beta-D-ribosyl)-ATP + H2O = 1-(5-phospho-beta-D-ribosyl)-5'-AMP + diphosphate + H(+) [RHEA:22828]
Step 4 of 9: 1-(5-phosphoribosyl)-5-[(5-phosphoribosylamino)methylideneamino]imidazole-4-carboxamide isomerase (EC 5.3.1.16). Genes: hisA (SAMN05192576_0797, A0A1G9VLA1)
  1-(5-phospho-beta-D-ribosyl)-5-[(5-phospho-beta-D-ribosylamino)methylideneamino]imidazole-4-carboxamide = 5-[(5-phospho-1-deoxy-D-ribulos-1-ylimino)methylamino]-1-(5-phospho-beta-D-ribosyl)imidazole-4-carboxamide [RHEA:15469]
Step 5 of 9: imidazole glycerol-phosphate synthase (EC 4.3.2.10). Genes: hisF (SAMN05192576_0798, A0A1G9VLH9)
  5-[(5-phospho-1-deoxy-D-ribulos-1-ylimino)methylamino]-1-(5-phospho-beta-D-ribosyl)imidazole-4-carboxamide + L-glutamine = D-erythro-1-(imidazol-4-yl)glycerol 3-phosphate + 5-amino-1-(5-phospho-beta-D-ribosyl)imidazole-4-carboxamide + L-glutamate + H(+) [RHEA:24793]
Step 5 of 9: imidazole glycerol-phosphate synthase (EC 4.3.2.10); glutaminase (EC 3.5.1.2). Genes: hisH (SAMN05192576_0795, A0A1G9VL85)
  5-[(5-phospho-1-deoxy-D-ribulos-1-ylimino)methylamino]-1-(5-phospho-beta-D-ribosyl)imidazole-4-carboxamide + L-glutamine = D-erythro-1-(imidazol-4-yl)glycerol 3-phosphate + 5-amino-1-(5-phospho-beta-D-ribosyl)imidazole-4-carboxamide + L-glutamate + H(+) [RHEA:24793]
  L-glutamine + H2O = L-glutamate + NH4(+) [RHEA:15889]
Step 6 of 9: imidazoleglycerol-phosphate dehydratase (EC 4.2.1.19). Genes: hisB (SAMN05192576_0794, A0A1G9VKP8)
  D-erythro-1-(imidazol-4-yl)glycerol 3-phosphate = 3-(imidazol-4-yl)-2-oxopropyl phosphate + H2O [RHEA:11040]
Step 7 of 9: histidinol-phosphate transaminase (EC 2.6.1.9). Genes: hisC (SAMN05192576_0793, A0A1G9VLL2)
  L-histidinol phosphate + 2-oxoglutarate = 3-(imidazol-4-yl)-2-oxopropyl phosphate + L-glutamate [RHEA:23744]
Step 9 of 9: histidinol dehydrogenase (EC 1.1.1.23). Genes: hisD (SAMN05192576_0792, A0A1G9VKB5)
  L-histidinol + 2 NAD(+) + H2O = L-histidine + 2 NADH + 3 H(+) [RHEA:20641]

Pathway: L-histidine biosynthesis (amino-acid biosynthesis) in Nocardioides szechwanensis.
